S-adenosyl-L-methionine biosynthesis in Chlorella variabilis

Class: Amino-acid biosynthesis. Proteins placed by automatic annotation (unreviewed entries).

Sub-pathway: S-adenosyl-L-methionine from L-methionine
Step 1 of 1: methionine adenosyltransferase (EC 2.5.1.6). Genes: CHLNCDRAFT_145246 (E1ZE06)
  L-methionine + ATP + H2O = S-adenosyl-L-methionine + phosphate + diphosphate [RHEA:21080]
